A KEGG organism pathway
Organism: Novacetimonas hansenii (Prokaryotes > Bacteria > Alphaproteobacteria > Novacetimonas)
Derived from the reference map by orthology, which does not show that the pathway is active here.

Reaction sequence 1:
(1) L-Glutamate => N-Acetyl-L-glutamate. Acetyl-CoA + L-Glutamate <=> CoA + N-Acetyl-L-glutamate (R00259, EC 2.3.1.1). Catalysed by glutamate N-acetyltransferase / amino-acid N-acetyltransferase: argJ (IFJ82_03920).
(2) N-Acetyl-L-glutamate => N-Acetyl-L-glutamate 5-phosphate. ATP + N-Acetyl-L-glutamate <=> ADP + N-Acetyl-L-glutamate 5-phosphate (R02649, EC 2.7.2.8). Catalysed by acetylglutamate kinase: argB (IFJ82_12470).
(3) N-Acetyl-L-glutamate 5-phosphate => N-Acetyl-L-glutamate 5-semialdehyde. N-Acetyl-L-glutamate 5-semialdehyde + Orthophosphate + NADP+ <=> N-Acetyl-L-glutamate 5-phosphate + NADPH + H+ (R03443, EC 1.2.1.38). Catalysed by N-acetyl-gamma-glutamyl-phosphate reductase: argC (IFJ82_12990).
(4) N-Acetyl-L-glutamate 5-semialdehyde => N-Acetylornithine. N-Acetylornithine + 2-Oxoglutarate <=> N-Acetyl-L-glutamate 5-semialdehyde + L-Glutamate (R02283, EC 2.6.1.11). Catalysed by acetylornithine/N-succinyldiaminopimelate aminotransferase: IFJ82_04430.
(5) N-Acetylornithine <=> L-Ornithine. N-Acetylornithine + L-Glutamate <=> L-Ornithine + N-Acetyl-L-glutamate (R02282, EC 2.3.1.35). Catalysed by glutamate N-acetyltransferase / amino-acid N-acetyltransferase: argJ.

Reaction sequence 2:
(1) Carbamoyl phosphate + L-Ornithine => L-Citrulline. Carbamoyl phosphate + L-Ornithine <=> Orthophosphate + L-Citrulline (R01398, EC 2.1.3.3). Catalysed by ornithine carbamoyltransferase: argF (IFJ82_04425).
(2) L-Citrulline + L-Aspartate => N-(L-Arginino)succinate. ATP + L-Citrulline + L-Aspartate <=> AMP + Diphosphate + N-(L-Arginino)succinate (R01954, EC 6.3.4.5). Catalysed by argininosuccinate synthase: IFJ82_07480.
(3) N-(L-Arginino)succinate => L-Arginine + Fumarate. N-(L-Arginino)succinate <=> Fumarate + L-Arginine (R01086, EC 4.3.2.1). Catalysed by argininosuccinate lyase: argH (IFJ82_11615).

Reaction sequence 3 (genes listed for only part of it):
(1) Ammonia => L-Glutamine. ATP + L-Glutamate + Ammonia <=> ADP + Orthophosphate + L-Glutamine (R00253, EC 6.3.1.2). Catalysed by glutamine synthetase: glnA (IFJ82_15050).
(2) L-Glutamine => Carbamoyl phosphate. 2 ATP + L-Glutamine + HCO3- + H2O <=> 2 ADP + Orthophosphate + L-Glutamate + Carbamoyl phosphate (R00575, EC 6.3.5.5). Catalysed by carbamoyl-phosphate synthase large subunit: carB (IFJ82_05400); carbamoyl-phosphate synthase small subunit: carA (IFJ82_05405).
(3) Carbamoyl phosphate => L-Citrulline. Reaction R01398 (argF), as in step 1 of reaction sequence 2.
(4) L-Citrulline => N-(L-Arginino)succinate. Reaction R01954 (IFJ82_07480), as in step 2 of reaction sequence 2.
(5) N-(L-Arginino)succinate => L-Arginine. Reaction R01086 (argH), as in step 3 of reaction sequence 2.
(6) L-Arginine => CO2 + Ammonia. Reaction R13308. No gene is listed for this step.

Further reactions:
  L-Arginine => L-Ornithine + Urea. L-Arginine + H2O <=> L-Ornithine + Urea (R00551, EC 3.5.3.1). Catalysed by arginase: IFJ82_11230.
  L-Glutamine => Ammonia. L-Glutamine + H2O <=> L-Glutamate + Ammonia (R00256, EC 3.5.1.2, 6.3.5.5). Catalysed by carbamoyl-phosphate synthase large subunit: carB; carbamoyl-phosphate synthase small subunit: carA; phosphoribosylformylglycinamidine synthase subunit PurQ / glutaminase: purQ (IFJ82_07570).
  2-Oxoglutarate => L-Glutamate. L-Aspartate + 2-Oxoglutarate <=> Oxaloacetate + L-Glutamate (R00355, EC 2.6.1.1). Catalysed by aspartate aminotransferase: IFJ82_05690, IFJ82_05695, IFJ82_08495.

The pathway described above: Arginine biosynthesis - Novacetimonas hansenii
KEGG pathway kha00220
Class: Metabolism > Amino acid metabolism

Modules complete in this genome:
  Ornithine biosynthesis, glutamate => ornithine (M00028)
  Arginine biosynthesis, ornithine => arginine (M00844)
